Fatty acid biosynthesis in Roseivirga seohaensis subsp. aquiponti

Class: Lipid metabolism. Proteins placed by automatic annotation (unreviewed entries).

Member: beta-ketoacyl-[acyl-carrier-protein] synthase III (EC 2.3.1.180). Genes: fabH (OB69_07475, A0A0L8ALN8), fabH (OB69_06085, A0A0L8AM84)
  malonyl-[ACP] + acetyl-CoA + H(+) = 3-oxobutanoyl-[ACP] + CO2 + CoA [RHEA:12080]
Member: 3-oxoacyl-[acyl-carrier-protein] reductase (EC 1.1.1.100). Genes: OB69_17610 (A0A0L8AGA9)
  a (3R)-hydroxyacyl-[ACP] + NADP(+) = a 3-oxoacyl-[ACP] + NADPH + H(+) [RHEA:17397]
Member: beta-ketoacyl-[acyl-carrier-protein] synthase I (EC 2.3.1.41); beta-ketoacyl-[acyl-carrier-protein] synthase II (EC 2.3.1.179). Genes: OB69_15150 (A0A0L8AHE0), OB69_07050 (A0A0L8ALG8)
  a fatty acyl-[ACP] + malonyl-[ACP] + H(+) = a 3-oxoacyl-[ACP] + holo-[ACP] + CO2 [RHEA:22836]
  (9Z)-hexadecenoyl-[ACP] + malonyl-[ACP] + H(+) = 3-oxo-(11Z)-octadecenoyl-[ACP] + holo-[ACP] + CO2 [RHEA:55040]
Other members. Genes: acpP (OB69_07055, A0A0L8ALM2), acpP (OB69_06195, A0A0L8ALU0), OB69_06095 (A0A0L8AMH8)
